Coenzyme A biosynthesis in Psychrobacter pasteurii

Class: Cofactor biosynthesis. Proteins placed by automatic annotation (unreviewed entries).

Sub-pathway: CoA from (R)-pantothenate
Step 1 of 5: pantothenate kinase (EC 2.7.1.33). Genes: coaX (A1019T_01668, A0A1R4EGW0)
  (R)-pantothenate + ATP = (R)-4'-phosphopantothenate + ADP + H(+) [RHEA:16373]
Step 3 of 5: phosphopantothenoylcysteine decarboxylase (EC 4.1.1.36); phosphopantothenate--cysteine ligase (CTP) (EC 6.3.2.5). Genes: coaBC (A1019T_00430, A0A1R4EDF8)
  N-[(R)-4-phosphopantothenoyl]-L-cysteine + H(+) = (R)-4'-phosphopantetheine + CO2 [RHEA:16793]
  (R)-4'-phosphopantothenate + L-cysteine + CTP = N-[(R)-4-phosphopantothenoyl]-L-cysteine + CMP + diphosphate + H(+) [RHEA:19397]
Step 4 of 5: pantetheine-phosphate adenylyltransferase (EC 2.7.7.3). Genes: coaD (A1019T_02180, A0A1R4EIA4)
  (R)-4'-phosphopantetheine + ATP + H(+) = 3'-dephospho-CoA + diphosphate [RHEA:19801]
Step 5 of 5: dephospho-CoA kinase (EC 2.7.1.24). Genes: coaE (A1019T_00891, A0A1R4EEK7)
  3'-dephospho-CoA + ATP = ADP + CoA + H(+) [RHEA:18245]
